A KEGG organism pathway
Organism: Paracoccus stylophorae (Prokaryotes > Bacteria > Alphaproteobacteria > Paracoccus)
Derived from the reference map by orthology, which does not show that the pathway is active here.

## Reactions
  Acetyl-CoA <=> Acetyl phosphate. Acetyl-CoA + Orthophosphate <=> CoA + Acetyl phosphate (R00230, EC 2.3.1.8). Catalysed by phosphate acetyltransferase: JHW45_01475.
  Sulfoacetaldehyde => Acetyl phosphate + Sulfite. Sulfoacetaldehyde + Orthophosphate <=> Acetyl phosphate + Sulfite (R05651, EC 2.3.3.15). Catalysed by sulfoacetaldehyde acetyltransferase: xsc (JHW45_01465).
  Taurine => Sulfoacetaldehyde. Taurine + H2O + 2 Ferricytochrome c <=> Sulfoacetaldehyde + Ammonia + 2 Ferrocytochrome c + 2 H+ (R01685, EC 1.4.2.-). Catalysed by taurine dehydrogenase small subunit: JHW45_01455; taurine dehydrogenase large subunit: JHW45_01460.
  Taurine => 5-L-Glutamyl-taurine. (5-L-Glutamyl)-peptide + Taurine <=> Peptide + 5-L-Glutamyl-taurine (R01687, EC 2.3.2.2). Catalysed by gamma-glutamyltranspeptidase / glutathione hydrolase: ggt (JHW45_09410).
  L-Alanine <=> Pyruvate. L-Alanine + NAD+ + H2O <=> Pyruvate + Ammonia + NADH + H+ (R00396, EC 1.4.1.1). Catalysed by alanine dehydrogenase: ald (JHW45_14160).

Name of this pathway: Taurine and hypotaurine metabolism - Paracoccus stylophorae
KEGG pathway pstl00430
Class: Metabolism > Metabolism of other amino acids
